Organism: Paenibacillus crassostreae. Proteins placed by automatic annotation (unreviewed entries).

Sub-pathway: D-ribose 5-phosphate from D-ribulose 5-phosphate (non-oxidative stage)
Step 1 of 1: ribose-5-phosphate isomerase (EC 5.3.1.6). Genes: rpiA (PNBC_05310, A0A167FR56)
  aldehydo-D-ribose 5-phosphate = D-ribulose 5-phosphate [RHEA:14657]

Sub-pathway: D-glyceraldehyde 3-phosphate and beta-D-fructose 6-phosphate from D-ribose 5-phosphate and D-xylulose 5-phosphate (non-oxidative stage)
Step 2 of 3: transaldolase (EC 2.2.1.2). Genes: tal (PNBC_03580, A0A167FFG1)
  D-sedoheptulose 7-phosphate + D-glyceraldehyde 3-phosphate = D-erythrose 4-phosphate + beta-D-fructose 6-phosphate [RHEA:17053]

Sub-pathway: D-ribulose 5-phosphate from D-glucose 6-phosphate (oxidative stage)
Step 1 of 3: glucose-6-phosphate dehydrogenase (NADP(+)) (EC 1.1.1.49); glucose-6-phosphate dehydrogenase [NAD(P)(+)] (EC 1.1.1.363). Genes: zwf (PNBC_13600, A0A167CSV1), zwf (PNBC_03500, A0A167FF17)
  D-glucose 6-phosphate + NADP(+) = 6-phospho-D-glucono-1,5-lactone + NADPH + H(+) [RHEA:15841]
Step 3 of 3: phosphogluconate dehydrogenase (NADP(+)-dependent, decarboxylating) (EC 1.1.1.44). Genes: PNBC_15610 (A0A167C6X5)
  6-phospho-D-gluconate + NADP(+) = D-ribulose 5-phosphate + CO2 + NADPH [RHEA:10116]

Pathway: pentose phosphate pathway (carbohydrate degradation) in Paenibacillus crassostreae.
